# RNA processing > organelle machinery > RNA modification > C-to-U RNA editing > PPR-type RNA editing factor activities > RNA editing factor (MEF35)

Organism: Cenchrus purpureus
Source: MapMan bin assignment (PLAZA 5.0)

Genes assigned to this bin (2):
- GWHGAORA003008
- GWHGAORA037974

Identifier: 16.11.3.3.4.25
Parent bin: RNA processing > organelle machinery > RNA modification > C-to-U RNA editing > PPR-type RNA editing factor activities
